Organism: Homo sapiens

Predicted complexes listed under this subunit:
- DAB2, [this subunit] [hu.MAP2]
- FCHO1, DAB2, [this subunit], SLC25A41 [hu.MAP2]

Subunit: FCHO2